EMBL GEMs Pontibacillus marinus BH030004 DSM 16465: Folate Metabolism
Organism: Pontibacillus marinus BH030004 DSM 16465
11 reactions and 12 genes.
The model file names no subsystems; reactions are grouped by the subsystem or pathway that their identifiers have in BiGG, VMH, KEGG or MetaCyc, so a group may be only a fragment of its pathway.

- 2-Amino-4-hydroxy-6-(erythro-1,2,3-trihydroxypropyl)dihydropteridine triphosphate + 3 H2O → Dihydroneopterin + 2 H+ + 3 Phosphate in the cytosol. Alkaline phosphatase  Dihydroneopterin (EC 3.1.3.1), encoded by WP_036841857.1.
- 7,8-Dihydrofolate + NADP+ ⇌ NADPH + Folate in the cytosol. Dihydrofolate reductase, encoded by WP_027447025.1.
- ATP + Formate + 5,6,7,8-Tetrahydrofolate → 10-Formyltetrahydrofolate + ADP + Phosphate in the cytosol. Formate-tetrahydrofolate ligase (EC 6.3.4.3), encoded by WP_027447674.1.
- H2O + 5,10-Methenyltetrahydrofolate ⇌ 10-Formyltetrahydrofolate + H+ in the cytosol. Methenyltetrahydrofolate cyclohydrolase (EC 3.5.4.9), encoded by WP_027447674.1 or WP_027448553.1.
- Glycolaldehyde + H2O + NAD+ → Glycolate + 2 H+ + NADH in the cytosol. Glycolaldehyde dehydrogenase (EC 1.2.1.21), encoded by WP_027446330.1 or WP_027446972.1 or WP_027448916.1.
- ATP + 2 Amino 4 hydroxy 6 hydroxymethyl 7 8 dihydropteridine → AMP + H+ + 2 Amino 4 hydroxy 6 hydroxymethyl 7 8 dihydropteridine diphosphate in the cytosol. 2-amino-4-hydroxy-6-hydroxymethyldihydropteridine diphosphokinase, encoded by WP_027447582.1.
- 4-Aminobenzoate + 2 Amino 4 hydroxy 6 hydroxymethyl 7 8 dihydropteridine diphosphate → Dihydropteroate + Diphosphate in the cytosol. Dihydropteroate synthase (EC 2.5.1.15), encoded by WP_036843305.1.
- 5,10-Methylenetetrahydrofolate + NADP+ ⇌ 5,10-Methenyltetrahydrofolate + NADPH in the cytosol. Methylenetetrahydrofolate dehydrogenase (NADP) (EC 1.5.1.5), encoded by WP_027448553.1.
- H2O + 5,10-Methenyltetrahydrofolate → 5-Formyltetrahydrofolate + H+ in the cytosol. Tetrahydrofolate aminomethyltransferase (EC 2.1.2.10), encoded by WP_027448503.1.
- 5-Formyltetrahydrofolate + H+ → H2O + 5,10-Methenyltetrahydrofolate in the cytosol. Aminomethyltransferase (EC 2.1.2.10), encoded by WP_027448612.1.
- 2 H+ + 5,10-Methylenetetrahydrofolate + NADPH → 5-Methyltetrahydrofolate + NADP+ in the cytosol. 5 10 methylenetetrahydrofolatereductase  NADPH (EC 1.5.1.20), encoded by WP_027446731.1.